Organism: Halothiobacillus neapolitanus c2. Proteins placed by automatic annotation (unreviewed entries).

Sub-pathway: GDP-alpha-D-mannose from alpha-D-mannose 1-phosphate (GTP route)
Step 1 of 1: mannose-1-phosphate guanylyltransferase (EC 2.7.7.13). Genes: Hneap_0488 (D0KY20)
  alpha-D-mannose 1-phosphate + GTP + H(+) = GDP-alpha-D-mannose + diphosphate [RHEA:15229]

Pathway: GDP-alpha-D-mannose biosynthesis (nucleotide-sugar biosynthesis) in Halothiobacillus neapolitanus c2.
